Pathway: Arginine biosynthesis - Nitrosospira lacus
KEGG pathway nlc00220
Organism: Nitrosospira lacus (Prokaryotes > Bacteria > Betaproteobacteria > Nitrosospira)
Derived from the reference map by orthology, which does not show that the pathway is active here.
Class: Metabolism > Amino acid metabolism

Ornithine biosynthesis, glutamate => ornithine (module M00028, complete in this genome)
1) L-Glutamate => N-Acetyl-L-glutamate. Acetyl-CoA + L-Glutamate <=> CoA + N-Acetyl-L-glutamate (R00259, EC 2.3.1.1). Catalysed by glutamate N-acetyltransferase / amino-acid N-acetyltransferase: EBAPG3_012860; amino-acid N-acetyltransferase: EBAPG3_004005.
2) N-Acetyl-L-glutamate => N-Acetyl-L-glutamate 5-phosphate. ATP + N-Acetyl-L-glutamate <=> ADP + N-Acetyl-L-glutamate 5-phosphate (R02649, EC 2.7.2.8). Catalysed by acetylglutamate kinase: argB (EBAPG3_012395).
3) N-Acetyl-L-glutamate 5-phosphate => N-Acetyl-L-glutamate 5-semialdehyde. N-Acetyl-L-glutamate 5-semialdehyde + Orthophosphate + NADP+ <=> N-Acetyl-L-glutamate 5-phosphate + NADPH + H+ (R03443, EC 1.2.1.38). Catalysed by N-acetyl-gamma-glutamyl-phosphate reductase: EBAPG3_004935.
4) N-Acetyl-L-glutamate 5-semialdehyde => N-Acetylornithine. N-Acetylornithine + 2-Oxoglutarate <=> N-Acetyl-L-glutamate 5-semialdehyde + L-Glutamate (R02283, EC 2.6.1.11). Catalysed by acetylornithine/N-succinyldiaminopimelate aminotransferase: EBAPG3_012770.
5) N-Acetylornithine <=> L-Ornithine. N-Acetylornithine + L-Glutamate <=> L-Ornithine + N-Acetyl-L-glutamate (R02282, EC 2.3.1.35). Catalysed by glutamate N-acetyltransferase / amino-acid N-acetyltransferase: EBAPG3_012860.

Arginine biosynthesis, ornithine => arginine (module M00844, complete in this genome)
1) Carbamoyl phosphate + L-Ornithine => L-Citrulline. Carbamoyl phosphate + L-Ornithine <=> Orthophosphate + L-Citrulline (R01398, EC 2.1.3.3). Catalysed by ornithine carbamoyltransferase: argF (EBAPG3_012765).
2) L-Citrulline + L-Aspartate => N-(L-Arginino)succinate. ATP + L-Citrulline + L-Aspartate <=> AMP + Diphosphate + N-(L-Arginino)succinate (R01954, EC 6.3.4.5). Catalysed by argininosuccinate synthase: EBAPG3_012760.
3) N-(L-Arginino)succinate => L-Arginine + Fumarate. N-(L-Arginino)succinate <=> Fumarate + L-Arginine (R01086, EC 4.3.2.1). Catalysed by argininosuccinate lyase: argH (EBAPG3_000015).

Ornithine-ammonia cycle (module M00978, partly present)
1) Ammonia => L-Glutamine. ATP + L-Glutamate + Ammonia <=> ADP + Orthophosphate + L-Glutamine (R00253, EC 6.3.1.2). Catalysed by glutamine synthetase: glnA (EBAPG3_014620).
2) L-Glutamine => Carbamoyl phosphate. 2 ATP + L-Glutamine + HCO3- + H2O <=> 2 ADP + Orthophosphate + L-Glutamate + Carbamoyl phosphate (R00575, EC 6.3.5.5). Catalysed by carbamoyl-phosphate synthase large subunit: carB (EBAPG3_004400); carbamoyl-phosphate synthase small subunit: EBAPG3_004395.
3) Carbamoyl phosphate => L-Citrulline. Reaction R01398 (argF), as in step 1 of module M00844.
4) L-Citrulline => N-(L-Arginino)succinate. Reaction R01954 (EBAPG3_012760), as in step 2 of module M00844.
5) N-(L-Arginino)succinate => L-Arginine. Reaction R01086 (argH), as in step 3 of module M00844.
6) L-Arginine => CO2 + Ammonia. Reaction R13308. No gene is listed for this step.

Further reactions
* L-Glutamate <=> Ammonia. L-Glutamate + NADP+ + H2O <=> 2-Oxoglutarate + Ammonia + NADPH + H+ (R00248, EC 1.4.1.4). Catalysed by glutamate dehydrogenase (NADP+): EBAPG3_000610.
* L-Glutamine => Ammonia. L-Glutamine + H2O <=> L-Glutamate + Ammonia (R00256, EC 6.3.5.5). Catalysed by carbamoyl-phosphate synthase large subunit: carB; carbamoyl-phosphate synthase small subunit: EBAPG3_004395.
* Urea <=> Urea-1-carboxylate. ATP + Urea + HCO3- <=> ADP + Orthophosphate + Urea-1-carboxylate (R00774, EC 6.3.4.6). Catalysed by urea/guanidine carboxylase: uca (EBAPG3_006860).
* Urea-1-carboxylate => CO2. Urea-1-carboxylate + H2O <=> 2 CO2 + 2 Ammonia (R00005, EC 3.5.1.54). Catalysed by allophanate hydrolase: atzF (EBAPG3_006865).
* Urea => Ammonia + HCO3-. Urea + 2 H2O <=> HCO3- + 2 Ammonia (R13420, EC 3.5.1.5). Catalysed by urease subunit alpha: ureC (EBAPG3_007780); urease subunit beta: EBAPG3_007775; urease subunit gamma: EBAPG3_007770.
* 2-Oxoglutarate => L-Glutamate. L-Alanine + 2-Oxoglutarate <=> Pyruvate + L-Glutamate (R00258, EC 2.6.1.2). Catalysed by alanine-synthesizing transaminase: EBAPG3_007375.
* 2-Oxoglutarate => L-Glutamate. L-Aspartate + 2-Oxoglutarate <=> Oxaloacetate + L-Glutamate (R00355, EC 2.6.1.1). Catalysed by aspartate aminotransferase: EBAPG3_009925.

Modules complete in this genome
* Ornithine biosynthesis, glutamate => ornithine (M00028)
* Arginine biosynthesis, ornithine => arginine (M00844)
